D-ribose degradation in Brevibacterium iodinum ATCC 49514

Class: Carbohydrate metabolism. Proteins placed by automatic annotation (unreviewed entries).

Sub-pathway: D-ribose 5-phosphate from beta-D-ribopyranose
Step 2 of 2: ribokinase (EC 2.7.1.15). Genes: rbsK (BI49514_00756, A0A2H1IB17)
  D-ribose + ATP = D-ribose 5-phosphate + ADP + H(+) [RHEA:13697]
